Organism: Coffea canephora
Source: MapMan bin assignment (PLAZA 5.0)

Genes assigned to this bin (2):
- Cc04_g07600
- Cc07_g05060

MapMan bin: Protein biosynthesis > translation initiation > Pre-Initiation Complex (PIC) module > eIF2 Met-tRNA binding factor activity > eIF2-GDP recycling complex (eIF2B) > component eIF2B-delta
Identifier: 17.4.1.2.3.4
Parent bin: Protein biosynthesis > translation initiation > Pre-Initiation Complex (PIC) module > eIF2 Met-tRNA binding factor activity > eIF2-GDP recycling complex (eIF2B)
